Tetrahydrofolylpolyglutamate biosynthesis in Rhinopithecus roxellana

Class: Cofactor biosynthesis. Proteins placed by automatic annotation (unreviewed entries).

Member: tetrahydrofolate synthase (EC 6.3.2.17). Genes: FPGS (A0A2K6RE88)
  (6S)-5,6,7,8-tetrahydrofolyl-(gamma-L-Glu)(n) + L-glutamate + ATP = (6S)-5,6,7,8-tetrahydrofolyl-(gamma-L-Glu)(n+1) + ADP + phosphate + H(+) [RHEA:10580]
